One subsystem of AGORA2 Streptococcus mitis ATCC 6249, a genome-scale metabolic model of Streptococcus mitis ATCC 6249, version 2.01: 4 reactions and 5 genes.

1. Retinol Dehydrogenase (All-Trans), EC 1.1.1.1, 1.1.1.105
   NAD+ + All-trans-Retinol ⇌ H+ + NADH + All-trans-Retinal  (cytosol)
   Genes: HMPREF8571_RS10710 or HMPREF8571_RS08575

2. Retinol Isomerase (11-Cis), EC 5.2.1.7
   All-trans-Retinol ⇌ 11-cis-retinol  (cytosol)
   Genes: WP_000087899.1

3. Long-Chain-Alcohol O-Fatty-Acyltransferase, EC 2.3.1.75, 2.3.1.76, 2.3.1.135
   Palmitoyl-CoA (n-C16:0CoA) + 11-cis-retinol ⇌ 11-Cis-Retinyl-Palmitate + CoA  (cytosol)
   Genes: WP_000451565.1 or HMPREF8571_RS07455

4. Acyl-CoA:retinol O-acyltransferase
   Acyl coenzyme A + All-trans-Retinol ⇌ Retinyl Ester + CoA + H+  (cytosol)
   Genes: WP_000451565.1 or HMPREF8571_RS07455

Subsystem: Vitamin A metabolism